AGORA2 Staphylococcus capitis SK14: Fatty acid biosynthesis
Organism: Staphylococcus capitis SK14
3 reactions and 2 genes.

1. 3-Hydroxy-OPC4-CoA :NAD+ Oxidoreductase (HOPC4OR)
   3-Hydroxy-OPC4-CoA + NAD+ <=> 3-Oxo-OPC4-CoA + H+ + NADH  (cytosol)
   Genes: WP_002432345.1 or STACA0001_RS01305

2. 3-Hydroxy-OPC6-CoA:NAD+ Oxidoreductase (HOPC6OR)
   3-Hydroxy-OPC6-CoA + NAD+ <=> 3-Oxo-OPC6-CoA + H+ + NADH  (cytosol)
   Genes: WP_002432345.1 or STACA0001_RS01305

3. 3-Hydroxy-OPC8-CoA:NAD+ Oxidoreductase (HOPC8OR)
   3-Hydroxy-OPC8-CoA + NAD+ <=> 3-Oxo-OPC8-CoA + H+ + NADH  (cytosol)
   Genes: STACA0001_RS01305 or WP_002432345.1

Genes: WP_002432345.1, STACA0001_RS01305